Pathway: Cell cycle - Caulobacter - Qipengyuania gelatinilytica
KEGG pathway qge04112
Organism: Qipengyuania gelatinilytica (Prokaryotes > Bacteria > Alphaproteobacteria > Qipengyuania)
The steps and any description are KEGG's general ones. This genome's genes are matched to them by orthology.
Class: Cellular Processes > Cell growth and death

[Interactions and regulation (reference wiring, genes placed by orthology)]
dnaA induces expression of K3136_06540 [dnaB].
lon inhibits K3136_04565 [ccrM].
The complex of clpP + clpX inhibits K3136_09715 [ctrA].
The complex of clpP + clpX inhibits K3136_02115 [cpdR].
K3136_09715 [ctrA] induces expression of K3136_09555 [divK], K3136_12260 [ftsQ], ftsZ, ftsA, K3136_12235 [ftsW], murG, K3136_04565 [ccrM] and K3136_02845 [flp]/K3136_02850 [flp]/K3136_09950 [flp].
K3136_09555 [divK] inhibits K3136_02225 [cckA].
K3136_02225 [cckA] activates K3136_11670 [chpT] by phosphorylation.
K3136_11670 [chpT] activates K3136_09715 [ctrA] by phosphorylation.
K3136_11670 [chpT] inhibits K3136_02115 [cpdR] by phosphorylation.

[Genes]
lon (K3136_03545): endopeptidase La [K01338; EC 3.4.21.53]
clpP (K3136_11620): ATP-dependent Clp endopeptidase proteolytic subunit ClpP [K01358; EC 3.4.21.92]
dnaA (K3136_06355): chromosomal replication initiator protein DnaA [K02313]
K3136_06540: replicative DNA helicase [K02314; EC 5.6.2.3]
murG (K3136_12240): undecaprenyldiphospho-muramoylpentapeptide beta-N-acetylglucosaminyltransferase [K02563; EC 2.4.1.227]
K3136_02845: Flp family type IVb pilin [K02651]
K3136_02850: Flp family type IVb pilin [K02651]
K3136_09950: Flp family type IVb pilin [K02651]
ftsZ (K3136_12270): cell division protein FtsZ [K03531]
clpX (K3136_11625): ATP-dependent Clp protease ATP-binding subunit ClpX [K03544]
K3136_12235: putative lipid II flippase FtsW [K03588; EC 2.4.99.28]
K3136_12260: FtsQ-type POTRA domain-containing protein [K03589]
ftsA (K3136_12265): cell division protein FtsA [K03590]
K3136_09555: response regulator [K11443]
rseP (K3136_03440): RIP metalloprotease RseP [K11749; EC 3.4.24.-]
K3136_04565: site-specific DNA-methyltransferase [K13581; EC 2.1.1.72]
K3136_09715: response regulator transcription factor [K13584]
K3136_02225: response regulator [K13587; EC 2.7.13.3]
K3136_11670: histidine phosphotransferase [K13588]
K3136_02115: response regulator [K13589]
